Organism: Avicennia marina
Source: MapMan bin assignment (PLAZA 5.0)

Genes assigned to this bin (1):
- MSTRG.7528

MapMan bin: Photosynthesis > photophosphorylation > photosystem I > PS-I complex > component PsaK
Identifier: 1.1.4.2.11
Parent bin: Photosynthesis > photophosphorylation > photosystem I > PS-I complex
